Organism: Danio rerio

Inferred computationally, by protein orthology, from the curated human pathway; names of forms and residue numbers follow that pathway's proteins.

Steps, following the curated links (steps without a link are placed after those that make their inputs):

Step 1: LYZ binds bacterial peptidoglycan
Inputs: PGN [peptidoglycan-based cell wall] + LYZ [extracellular region]
Outputs: LYZ:PGN [extracellular region]
Where:
  PGN = beta-GlcNAc-(1->4)-MurNAc-L-Ala-gamma-D-Glu-L-Lys-(D-Ala)2
  LYZ:PGN = complex of PGN, LYZ
References, PMID: 13816, 26503736, 3922894, 16785549, 14582617, 26879979, 11936452, 19179970, 9357984
Leads to: step 2

Step 2: LYZ hydrolyzes peptidoglycans in the bacterial cell wall
Inputs: LYZ:PGN [extracellular region] + H2O [extracellular region]
Outputs: MurNAc:Peptide [peptidoglycan-based cell wall] + betaGlcNAc [peptidoglycan-based cell wall]
Catalyst: LYZ:PGN [extracellular region], lysozyme activity (active unit: LYZ) (EC 3.2.1.17)
Where:
  MurNAc:Peptide = complex of Peptide, MurNAc
  MurNAc = N-acetyl-D-muramic acid
  betaGlcNAc = N-acetyl-beta-D-glucosamine
References, PMID: 11518970, 13816, 6129241, 26503736, 14582617, 4382801, 11936452, 25774564, 19179970, 15661003

Step 3: GNLY is transferred to the phagosome
Inputs: nkl.4 [extracellular region]
Outputs: nkl.4 [phagocytic vesicle lumen]
References, PMID: 17206515, 10449094, 17705829, 9756476, 9058801, 11120840, 15778384
Leads to: step 4

Step 4: GNLY binds the bacterial cell surface in the phagosome
Inputs: nkl.4 [phagocytic vesicle lumen] + Anionic phospholipids:microbial cell surface [plasma membrane]
Outputs: GNLY:bacterial anionic lipids [phagocytic vesicle lumen]
Where:
  Anionic phospholipids:microbial cell surface = complex of Microbial cell surface, anionic phospholipid
  GNLY:bacterial anionic lipids = complex of nkl.4, Anionic phospholipids:microbial cell surface
References, PMID: 17206515, 10449094, 10903754, 17705829, 12884856, 9756476, 12488100, 9058801, 11120840, 15778384

Step 5: GNLY binds the bacterial cell surface
Inputs: nkl.4 [extracellular region] + Anionic phospholipids:microbial cell surface [plasma membrane]
Outputs: GNLY:bacterial anionic lipids [extracellular region]
References, PMID: 17206515, 15843520, 10449094, 10903754, 21501511, 12884856, 9756476, 12488100, 15259022, 9058801, 11120840

Step 6: PGLYRP2 binds bacterial peptidoglycan
Inputs: PGN [peptidoglycan-based cell wall] + PGLYRP2 dimer [extracellular region]
Outputs: PGLYRP2:peptidoglycan [extracellular region]
Where:
  PGLYRP2 dimer = complex of 2 pglyrp2
  PGLYRP2:peptidoglycan = complex of GlcNAc(1-->4)MurNAc:L-Ala-gamma-D-Glu-L-Lys-(D-Ala)2, PGLYRP2 dimer
References, PMID: 8605233, 22076558, 16714290, 16354652, 7663175, 17312159, 9707603, 17363965, 14506276, 16239516, 27160295, 16054449, 9459617, 11461926
Leads to: step 7

Step 7: PGLYRP2 hydrolyzes bacterial peptidoglycan
Inputs: PGLYRP2:peptidoglycan + H2O
Outputs: L-Ala-gamma-D-Glu-L-Lys-D-Ala + PGLYRP2 dimer + (GlcNAc+MurNac)n
Takes place in: extracellular region
Catalyst: PGLYRP2 dimer, N-acetylmuramoyl-L-alanine amidase activity (EC 3.5.1.28)
Positive regulators: Zn2+
Where:
  L-Ala-gamma-D-Glu-L-Lys-D-Ala = L-alanyl-gamma-D-glutamyl-L-lysyl-D-alanine
References, PMID: 8605233, 22076558, 16714290, 7663175, 17312159, 9707603, 17363965, 14506276, 16239516, 16054449, 9459617, 11461926

Step 8: LEAP2 binds bacteria
Inputs: Homologues of LEAP2 [extracellular region] + Anionic phospholipids:microbial cell surface [plasma membrane]
Outputs: LEAP2:bacterial phospholipids [extracellular region]
Where:
  Homologues of LEAP2 = any of LEAP2, si:dkey-22f5.9
  LEAP2:bacterial phospholipids = complex of Homologues of LEAP2, Anionic phospholipids:microbial cell surface
References, PMID: 19852990, 19615343, 12493837, 15350756, 20038463, 20845358

Step 9: RNASEs bind bacterial phospholipids
Inputs: RNases 3,6,7,8 [extracellular region] + Anionic phospholipids:microbial cell surface [plasma membrane]
Outputs: RNASEs 3,6,7,(8):anionic phospholipids [extracellular region]
Where:
  RNases 3,6,7,8 = any of Homologues of RNASE7, Homologues of RNASE3, Homologues of RNASE6, Homologues of RNASE8
  Homologues of RNASE7 = any of RNASE7 (rnasel3), rnasel2(29-156)
  Homologues of RNASE3 = any of RNASE3 (rnasel3), rnasel2(28-160)
  Homologues of RNASE6 = any of RNASE6 (rnasel3), rnasel2(24-150)
  Homologues of RNASE8 = any of RNASE8 (rnasel3), rnasel2(28-154)
  RNASEs 3,6,7,(8):anionic phospholipids = complex of RNases 3,6,7,8, Anionic phospholipids:microbial cell surface
References, PMID: 23716047, 7713881, 21525852, 24107847, 27013146, 17150966, 15974301, 20668470, 20180804, 18673279, 18211964, 23133388, 27696685, 27089320, 25075772, 19641608, 26184157, 12527768, 19919305, 24162010, 22330910, 24340061, 16940129, 23302724, 14561640, 23962023, 20404083, 12244054, 15676279, 22327069, 20388512, 9760991, 27527084, 22944682, 17460791, 17616268

Step 10: BPI binds LPS on the bacterial surface
Inputs: BPI [extracellular region] + LPS [peptidoglycan-based cell wall]
Outputs: BPI:LPS [extracellular region]
Where:
  LPS = lipopolysaccharide
  BPI:LPS = complex of BPI, LPS
References, PMID: 15626895, 10749460, 1875165, 1522221, 9155585, 9523110, 17317612, 14740434, 10948134, 12869032, 16861658, 9665269, 9380744, 14730661

Step 11: PGLYRP3,4 binds bacterial peptidoglycan
Inputs: PGN [peptidoglycan-based cell wall] + PGLYRP3,4 dimers [extracellular region]
Outputs: PGLYRP3,4 dimer:peptidoglycan [extracellular region]
Positive regulators: Zn2+ [extracellular region]
Where:
  PGLYRP3,4 dimers = any of PGLYRP3 dimer, PGLYRP3:PGLYRP4, PGLYRP4 dimer
  PGLYRP3 dimer = complex of 2 pglyrp5(18-341)
  PGLYRP3:PGLYRP4 = complex of pglyrp5(18-373), pglyrp5(18-341)
  PGLYRP4 dimer = complex of 2 pglyrp5(18-373)
  PGLYRP3,4 dimer:peptidoglycan = complex of GlcNAc(1-->4)MurNAc:L-Ala-gamma-D-Glu-L-Lys-(D-Ala)2, PGLYRP3,4 dimers
References, PMID: 22076558, 15826377, 16354652, 17312159, 9707603, 15140887, 17363965, 17502600, 27160295, 16641493, 25032698, 11461926, 21602801

Step 12: ELANE, CTSG or PRTN3 binds bacteria
Inputs: Microbial cell surface [plasma membrane] + Homologues of CTSG [extracellular region]
Outputs: ELANE,CTSG, PRTN3:microbial cell surface [extracellular region]
Where:
  Homologues of CTSG = any of si:ch211-212d10.1(21-255), gzm3(21-255), gzm3.3(21-255), gzm3.4(21-255)
  ELANE,CTSG, PRTN3:microbial cell surface = complex of Microbial cell surface, Homologues of CTSG
References, PMID: 10947984, 12018205, 19620298, 25461571, 15642667, 18021746, 16799473, 16407783, 14688361, 11389039

Step 13: PI3 binds the bacterial surface
Inputs: wfdc2(23-117) [extracellular region] + LPS [peptidoglycan-based cell wall]
Outputs: PI3:LPS [extracellular region]
Where:
  PI3:LPS = complex of wfdc2(23-117), LPS
References, PMID: 16336202, 11485631, 17964057, 10386612, 18341586, 12930298, 7615818, 7685029, 18025118, 20932308, 11466403, 7946401, 15899702, 7914520, 7983189, 8823304, 9242546, 20395631, 19824918, 10836611, 19011154, 19553806, 23637403, 15908390

Step 14: RNASEs bind bacterial LPS, PGN
Inputs: RNases 3,6,7,8 [extracellular region] + LPS, PGN [peptidoglycan-based cell wall]
Outputs: RNASEs 3,6,7,(8):LPS,PGN [extracellular region]
Where:
  LPS, PGN = any of LPS, peptidoglycan
  peptidoglycan = any of GlcNAc(1-->4)MurNAc:L-Ala-gamma-D-Glu-L-Lys-(D-Ala)2, GlcNAc-(1-->4)-MurNAc-L-Ala-gamma-D-Glu-N(6)-(beta-D-Asp)-L-Lys-(D-Ala)
  RNASEs 3,6,7,(8):LPS,PGN = complex of RNases 3,6,7,8, LPS, PGN
References, PMID: 23716047, 7713881, 21525852, 24107847, 27013146, 17150966, 15974301, 20668470, 20180804, 18673279, 18211964, 23133388, 27696685, 27089320, 25075772, 19641608, 26184157, 12527768, 19919305, 24162010, 22330910, 24340061, 16940129, 23302724, 14561640, 23962023, 20404083, 12244054, 15676279, 22327069, 20388512, 9760991, 27527084, 22944682, 17460791, 17616268

Step 15: PGLYRP1 binds bacterial peptidoglycan
Inputs: PGN [peptidoglycan-based cell wall] + PGLYRP1 dimer [phagocytic vesicle lumen]
Outputs: PGLYRP1dimer:peptidoglycan [phagocytic vesicle lumen]
Positive regulators: Zn2+ [phagocytic vesicle lumen]
Where:
  PGLYRP1 dimer = complex of 2 pglyrp5(22-196)
  PGLYRP1dimer:peptidoglycan = complex of PGLYRP1 dimer, GlcNAc(1-->4)MurNAc:L-Ala-gamma-D-Glu-L-Lys-(D-Ala)2
References, PMID: 10827080, 22076558, 14585845, 15956276, 16354652, 25595774, 17312159, 9707603, 17363965, 17502600, 27160295, 26183779, 26796882, 25032698, 25752767, 11461926, 15769462, 21602801

Step 16: CHGA-derived peptide binds the bacterial cell surface
Inputs: CHGA(19-94) [extracellular region] + Anionic phospholipids:microbial cell surface [plasma membrane]
Outputs: CHGA-derived peptide:bacterial anionic lipids [extracellular region]
Where:
  CHGA-derived peptide:bacterial anionic lipids = complex of CHGA(19-94), Anionic phospholipids:microbial cell surface
References, PMID: 23894389, 10753865, 22834801, 19932135, 25177680, 20103720, 18820233, 24671122, 15723172, 18185531, 21214543, 17717629

Step 17: INTL1 binds bacterial glycans
Inputs: INTL1 ligands [peptidoglycan-based cell wall] + ITLN1 trimer:Ca2+ [extracellular region]
Outputs: INTL1:bacterial glycan [extracellular region]
Where:
  INTL1 ligands = any of KDO, beta-Galf, heptose
  KDO = 3-deoxy-alpha-D-manno-oct-2-ulosonate
  beta-Galf = beta-D-galactofuranosyl group
  heptose = L-glycero-alpha-D-manno-heptopyranose
  ITLN1 trimer:Ca2+ = complex of 3 ITLNY1:Ca2+
  ITLNY1:Ca2+ = complex of Homologues of ITLN1, 3 Ca2+
  Homologues of ITLN1 = any of ITLN1, itln2 {L-cystine (cross-link) at 31, L-cystine (cross-link) at 48}
  ITLN1: with L-cystine (cross-link) at 31, L-cystine (cross-link) at 48
  INTL1:bacterial glycan = complex of INTL1 ligands, ITLN1 trimer:Ca2+
References, PMID: 17621593, 11313366, 26148048

Members (sub-pathways included) (27): A0A0R4IR32, A0A8N7T7Q2, atox1, atp7a, chga, gzm3, gzm3.3, gzm3.4, itln2, lcn15, leap2, lyz, nkl.4, pdzd11, pglyrp2, pglyrp5, ptgdsa, ptgdsb.1, ptgdsb.2, rnasel2, rnasel3, si:ch211-212d10.1, si:dkey-22f5.9, slc11a2, tfa, wfdc2, zgc:153704

These steps make up the pathway: Antimicrobial peptides
Reactome R-DRE-6803157; GO: antimicrobial humoral response (GO:0019730)

Parent pathway: Innate Immune System
Sub-pathways:
- Metal sequestration by antimicrobial proteins
- Ion influx/efflux at host-pathogen interface

References, PMID: 19751192, 11807545, 17176256, 21945565, 16678118, 17621952, 12491537, 22262861, 21203984, 12615953, 24287494, 12899640, 10518718, 16337365, 15638801